Pathway: Aminoacyl-tRNA biosynthesis - Shewanella woodyi
KEGG pathway swd00970
Organism: Shewanella woodyi (Prokaryotes > Bacteria > other Gammaproteobacteria > Shewanella)
Projected from a reference pathway through KEGG orthologs, so not all of it need apply to this organism.
Class: Genetic Information Processing > Translation

Reactions:
- L-Tyrosine => L-Tyrosyl-tRNA(Tyr). ATP + L-Tyrosine + tRNA(Tyr) <=> AMP + Diphosphate + L-Tyrosyl-tRNA(Tyr) (R02918, EC 6.1.1.1). Catalysed by tyrosyl-tRNA synthetase: Swoo_1212.
- L-Alanine => L-Alanyl-tRNA. ATP + L-Alanine + tRNA(Ala) <=> AMP + Diphosphate + L-Alanyl-tRNA (R03038, EC 6.1.1.7). Catalysed by alanyl-tRNA synthetase: Swoo_3339.
- L-Arginine => L-Arginyl-tRNA(Arg). ATP + L-Arginine + tRNA(Arg) <=> AMP + Diphosphate + L-Arginyl-tRNA(Arg) (R03646, EC 6.1.1.19). Catalysed by arginyl-tRNA synthetase: Swoo_4427.
- L-Asparagine => L-Asparaginyl-tRNA(Asn). ATP + L-Asparagine + tRNA(Asn) <=> AMP + Diphosphate + L-Asparaginyl-tRNA(Asn) (R03648, EC 6.1.1.22). Catalysed by asparaginyl-tRNA synthetase: Swoo_2223.
- L-Cysteine => L-Cysteinyl-tRNA(Cys). ATP + L-Cysteine + tRNA(Cys) <=> AMP + Diphosphate + L-Cysteinyl-tRNA(Cys) (R03650, EC 6.1.1.16). Catalysed by cysteinyl-tRNA synthetase: Swoo_3116.
- L-Glutamine => Glutaminyl-tRNA. ATP + L-Glutamine + tRNA(Gln) <=> AMP + Diphosphate + Glutaminyl-tRNA (R03652, EC 6.1.1.18). Catalysed by glutaminyl-tRNA synthetase: Swoo_3121.
- Glycine => Glycyl-tRNA(Gly). ATP + Glycine + tRNA(Gly) <=> AMP + Diphosphate + Glycyl-tRNA(Gly) (R03654, EC 6.1.1.14). Catalysed by glycyl-tRNA synthetase alpha chain: Swoo_0013; glycyl-tRNA synthetase beta chain: Swoo_0012.
- L-Histidine => L-Histidyl-tRNA(His). ATP + L-Histidine + tRNA(His) <=> AMP + Diphosphate + L-Histidyl-tRNA(His) (R03655, EC 6.1.1.21). Catalysed by histidyl-tRNA synthetase: Swoo_1545.
- L-Isoleucine => L-Isoleucyl-tRNA(Ile). ATP + L-Isoleucine + tRNA(Ile) <=> AMP + Diphosphate + L-Isoleucyl-tRNA(Ile) (R03656, EC 6.1.1.5). Catalysed by isoleucyl-tRNA synthetase: Swoo_1291.
- L-Leucine => L-Leucyl-tRNA. ATP + L-Leucine + tRNA(Leu) <=> AMP + Diphosphate + L-Leucyl-tRNA (R03657, EC 6.1.1.4). Catalysed by leucyl-tRNA synthetase: Swoo_3702.
- L-Lysine => L-Lysyl-tRNA. ATP + L-Lysine + tRNA(Lys) <=> AMP + Diphosphate + L-Lysyl-tRNA (R03658, EC 6.1.1.6). Catalysed by lysyl-tRNA synthetase, class II: Swoo_0940.
- L-Methionine => L-Methionyl-tRNA. ATP + L-Methionine + tRNA(Met) <=> AMP + Diphosphate + L-Methionyl-tRNA (R03659, EC 6.1.1.10). Catalysed by methionyl-tRNA synthetase: Swoo_1977.
- L-Methionyl-tRNA + 10-Formyltetrahydrofolate <=> Tetrahydrofolate + N-Formylmethionyl-tRNA (R03940, EC 2.1.2.9). Catalysed by methionyl-tRNA formyltransferase: Swoo_0037.
- L-Phenylalanine => L-Phenylalanyl-tRNA(Phe). ATP + L-Phenylalanine + tRNA(Phe) <=> AMP + Diphosphate + L-Phenylalanyl-tRNA(Phe) (R03660, EC 6.1.1.20). Catalysed by phenylalanyl-tRNA synthetase alpha chain: Swoo_2066; phenylalanyl-tRNA synthetase beta chain: Swoo_2067.
- L-Proline => L-Prolyl-tRNA(Pro). ATP + L-Proline + tRNA(Pro) <=> AMP + Diphosphate + L-Prolyl-tRNA(Pro) (R03661, EC 6.1.1.15). Catalysed by prolyl-tRNA synthetase: Swoo_3251.
- L-Serine => L-Seryl-tRNA(Ser). ATP + L-Serine + tRNA(Ser) <=> AMP + Diphosphate + L-Seryl-tRNA(Ser) (R03662, EC 6.1.1.11). Catalysed by seryl-tRNA synthetase: Swoo_2479.
- L-Threonine => L-Threonyl-tRNA(Thr). ATP + L-Threonine + tRNA(Thr) <=> AMP + Diphosphate + L-Threonyl-tRNA(Thr) (R03663, EC 6.1.1.3). Catalysed by threonyl-tRNA synthetase: Swoo_2491.
- L-Tryptophan => L-Tryptophanyl-tRNA(Trp). ATP + L-Tryptophan + tRNA(Trp) <=> AMP + Diphosphate + L-Tryptophanyl-tRNA(Trp) (R03664, EC 6.1.1.2). Catalysed by tryptophanyl-tRNA synthetase: Swoo_0348.
- L-Valine => L-Valyl-tRNA(Val). ATP + L-Valine + tRNA(Val) <=> AMP + Diphosphate + L-Valyl-tRNA(Val) (R03665, EC 6.1.1.9). Catalysed by valyl-tRNA synthetase: Swoo_1059.
- L-Aspartate => L-Aspartyl-tRNA(Asp). tRNA(Asp) + L-Aspartate + ATP <=> L-Aspartyl-tRNA(Asp) + Diphosphate + AMP (R05577, EC 6.1.1.12). Catalysed by aspartyl-tRNA synthetase: Swoo_2575.
- L-Glutamate => L-Glutamyl-tRNA(Glu). tRNA(Glu) + L-Glutamate + ATP <=> L-Glutamyl-tRNA(Glu) + Diphosphate + AMP (R05578, EC 6.1.1.17). Catalysed by glutamyl-tRNA synthetase: Swoo_1728.
- L-Serine => L-Seryl-tRNA(Sec). ATP + L-Serine + tRNA(Sec) <=> AMP + Diphosphate + L-Seryl-tRNA(Sec) (R08218, EC 6.1.1.11). Catalysed by seryl-tRNA synthetase: Swoo_2479.

Other genes on the map:
- Swoo_R0097: tRNA-Ala [K14218]
- Swoo_R0159: tRNA-Ala [K14218]
- Swoo_R0148: tRNA-Ala [K14218]
- Swoo_R0035: tRNA-Ala [K14218]
- Swoo_R0047: tRNA-Ala [K14218]
- Swoo_R0014: tRNA-Arg [K14219]
- Swoo_R0025: tRNA-Arg [K14219]
- Swoo_R0102: tRNA-Arg [K14219]
- Swoo_R0107: tRNA-Arg [K14219]
- Swoo_R0112: tRNA-Arg [K14219]
- Swoo_R0109: tRNA-Arg [K14219]
- Swoo_R0108: tRNA-Arg [K14219]
- Swoo_R0113: tRNA-Arg [K14219]
- Swoo_R0114: tRNA-Arg [K14219]
- Swoo_R0110: tRNA-Arg [K14219]
- Swoo_R0115: tRNA-Arg [K14219]
- Swoo_R0074: tRNA-Asn [K14220]
- Swoo_R0075: tRNA-Asn [K14220]
- Swoo_R0077: tRNA-Asn [K14220]
- Swoo_R0073: tRNA-Asn [K14220]
- Swoo_R0081: tRNA-Asn [K14220]
- Swoo_R0078: tRNA-Asn [K14220]
- Swoo_R0079: tRNA-Asn [K14220]
- Swoo_R0076: tRNA-Asn [K14220]
- Swoo_R0080: tRNA-Asn [K14220]
- Swoo_R0004: tRNA-Asp [K14221]
- Swoo_R0162: tRNA-Asp [K14221]
- Swoo_R0083: tRNA-Asp [K14221]
- Swoo_R0094: tRNA-Asp [K14221]
- Swoo_R0082: tRNA-Asp [K14221]
- Swoo_R0051: tRNA-Cys [K14222]
- Swoo_R0053: tRNA-Cys [K14222]
- Swoo_R0057: tRNA-Cys [K14222]
- Swoo_R0119: tRNA-Gln [K14223]
- Swoo_R0121: tRNA-Gln [K14223]
- Swoo_R0126: tRNA-Gln [K14223]
- Swoo_R0123: tRNA-Gln [K14223]
- Swoo_R0036: tRNA-Glu [K14224]
- Swoo_R0040: tRNA-Glu [K14224]
- Swoo_R0043: tRNA-Glu [K14224]
- Swoo_R0038: tRNA-Glu [K14224]
- Swoo_R0039: tRNA-Glu [K14224]
- Swoo_R0044: tRNA-Glu [K14224]
- Swoo_R0041: tRNA-Glu [K14224]
- Swoo_R0042: tRNA-Glu [K14224]
- Swoo_R0045: tRNA-Glu [K14224]
- Swoo_R0046: tRNA-Glu [K14224]
- Swoo_R0037: tRNA-Glu [K14224]
- Swoo_R0050: tRNA-Gly [K14225]
- Swoo_R0136: tRNA-Gly [K14225]
- Swoo_R0138: tRNA-Gly [K14225]
- Swoo_R0137: tRNA-Gly [K14225]
- Swoo_R0056: tRNA-Gly [K14225]
- Swoo_R0139: tRNA-Gly [K14225]
- Swoo_R0154: tRNA-Gly [K14225]
- Swoo_R0015: tRNA-His [K14226]
- Swoo_R0101: tRNA-His [K14226]
- Swoo_R0098: tRNA-Ile [K14227]
- Swoo_R0149: tRNA-Ile [K14227]
- Swoo_R0160: tRNA-Ile [K14227]
- Swoo_R0135: tRNA-Leu [K14228]
- Swoo_R0122: tRNA-Leu [K14228]
- Swoo_R0120: tRNA-Leu [K14228]
- Swoo_R0127: tRNA-Leu [K14228]
- Swoo_R0124: tRNA-Leu [K14228]
- Swoo_R0052: tRNA-Leu [K14228]
- Swoo_R0054: tRNA-Leu [K14228]
- Swoo_R0058: tRNA-Leu [K14228]
- Swoo_R0118: tRNA-Leu [K14228]
- Swoo_R0084: tRNA-Lys [K14229]
- Swoo_R0091: tRNA-Lys [K14229]
- Swoo_R0085: tRNA-Lys [K14229]
- Swoo_R0089: tRNA-Lys [K14229]
- Swoo_R0086: tRNA-Lys [K14229]
- Swoo_R0088: tRNA-Lys [K14229]
- Swoo_R0092: tRNA-Lys [K14229]
- Swoo_R0090: tRNA-Lys [K14229]
- Swoo_R0087: tRNA-Lys [K14229]
- Swoo_R0125: tRNA-Met [K14230]
- Swoo_R0128: tRNA-Met [K14230]
- Swoo_R0018: tRNA-Met [K14230]
- Swoo_R0061: tRNA-Met [K14230]
- Swoo_R0062: tRNA-Met [K14230]
- Swoo_R0063: tRNA-Met [K14230]
- Swoo_R0064: tRNA-Met [K14230]
- Swoo_R0065: tRNA-Met [K14230]
- Swoo_R0067: tRNA-Met [K14230]
- Swoo_R0117: tRNA-Met [K14230]
- Swoo_R0020: tRNA-Phe [K14231]
- Swoo_R0023: tRNA-Phe [K14231]
- Swoo_R0133: tRNA-Phe [K14231]
- Swoo_R0016: tRNA-Pro [K14232]
- Swoo_R0017: tRNA-Pro [K14232]
- Swoo_R0103: tRNA-Pro [K14232]
- Swoo_R0093: tRNA-Pro [K14232]
- Swoo_R0106: tRNA-Ser [K14233]
- Swoo_R0116: tRNA-Ser [K14233]
- Swoo_R0111: tRNA-Ser [K14233]
- Swoo_R0048: tRNA-Ser [K14233]
- Swoo_R0049: tRNA-Ser [K14233]
- Swoo_R0140: tRNA-Ser [K14233]
- Swoo_R0059: tRNA-Ser [K14233]
- Swoo_R0055: tRNA-Ser [K14233]
- Swoo_R0145: tRNA-Thr [K14234]
- Swoo_R0019: tRNA-Thr [K14234]
- Swoo_R0022: tRNA-Thr [K14234]
- Swoo_R0156: tRNA-Thr [K14234]
- Swoo_R0129: tRNA-Trp [K14235]
- Swoo_R0069: tRNA-Tyr [K14236]
- Swoo_R0070: tRNA-Tyr [K14236]
- Swoo_R0071: tRNA-Tyr [K14236]
- Swoo_R0155: tRNA-Tyr [K14236]
- Swoo_R0072: tRNA-Tyr [K14236]
- Swoo_R0026: tRNA-Val [K14237]
- Swoo_R0027: tRNA-Val [K14237]
- Swoo_R0028: tRNA-Val [K14237]
- Swoo_R0029: tRNA-Val [K14237]
- Swoo_R0033: tRNA-Val [K14237]
- Swoo_R0034: tRNA-Val [K14237]
- Swoo_R0031: tRNA-Val [K14237]
- Swoo_R0032: tRNA-Val [K14237]
- Swoo_R0030: tRNA-Val [K14237]
- Swoo_R0060: tRNA-Val [K14237]
- Swoo_R0066: tRNA-Val [K14237]
- Swoo_R0068: tRNA-Val [K14237]
